Organism: Manihot esculenta
Source: MapMan bin assignment (MapMan store resource 540)

Transceptor (3):
LOC110605918, LOC110623244, LOC110623436

Signalling factor (1):
- LOC110614972 (nitrate regulatory gene2 protein)

Transcriptional repressor (2):
- LOC110618041 (transcription factor HHO3)
- LOC110631001 (transcription factor HHO3)

Signalling network (3):
LOC110599779 LOC110609066 LOC110626753

Transporter (6):
- LOC110605513 (high affinity nitrate transporter 2.7)
- LOC110621792 (high affinity nitrate transporter 2.4)
- LOC110626314 (high affinity nitrate transporter 2.4)
- LOC110626356 (high-affinity nitrate transporter 2.1)
- LOC110629435 (high affinity nitrate transporter 2.5)
- manes.11g150000

Regulatory factor (3):
LOC110631288, manes.06g046000, LOC110617702

MapMan bin: Nutrient uptake > nitrogen assimilation > nitrate uptake system
Identifier: 25.1.2
Parent bin: Nutrient uptake > nitrogen assimilation
Child terms with annotated genes: Nutrient uptake > nitrogen assimilation > nitrate uptake system > nitrate transceptor (NRT1.1) (3); Nutrient uptake > nitrogen assimilation > nitrate uptake system > signalling factor (NRG2) (1); Nutrient uptake > nitrogen assimilation > nitrate uptake system > transcriptional repressor (NIGT) (2); Nutrient uptake > nitrogen assimilation > nitrate uptake system > nitrate-CPK-NLP signalling network (3); Nutrient uptake > nitrogen assimilation > nitrate uptake system > nitrate transporter (NRT2) (6); Nutrient uptake > nitrogen assimilation > nitrate uptake system > regulatory factor (NRT3) (3)
